Hexose metabolism in Hydromonas duriensis

Class: Carbohydrate metabolism. Proteins placed by automatic annotation (unreviewed entries).

Member: aldose 1-epimerase (EC 5.1.3.3). Genes: DFR44_10231 (A0A4R6YB39)
  alpha-D-glucose = beta-D-glucose [RHEA:10264]
